Polypeptide chain elongation in Rufibacter tibetensis

Class: Protein biosynthesis. Proteins placed by automatic annotation (unreviewed entries).

Other members. Genes: efp (DC20_16365, A0A0N7HWU9)
